10q11.21q11.23 copy number variation syndrome
Organism: Bos taurus. WikiPathways WP5352.
This pathway was inferred from Homo sapiens pathway WP5352.gpml (WP5352_r142547) with a 96.0% conversion rate.
Classified as: disease pathway

10q11.21q11.23 copy number variation (CNV) syndrome is a rare genetic disorder caused by a deletion or duplication of genetic material on chromosome 10. The exact genetic location chr10:49,390,199-51,058,796 (GRCh37) was taken from Kirov et al. 2014 and literature cited there.

How the pathway is wired (the order is not curated; it follows the arrows of the diagram):
1. MAPK8 stimulates ATF2 (PMID 7535770)
2. MAPK8 stimulates NLRP3 (PMID 28943315)
3. MAPK8 stimulates SIRT6 (PMID 27568560)
4. MAPK8 stimulates EIF4ENIF1 (inhibited by oxidative stress; PMID 22966201)
5. MAPK8 stimulates JUND (inhibited by MEN1; PMID 22327296)
6. MAPK8 inhibits HSF1 (PMID 10747973)
7. MAPK8 stimulates CLOCK:ARNTL (BMAL1) complex (PMID 22441692)
8. MAPK8 stimulates (ITCH, SIRT1, HSF4, ELK1) (PMID 20027304, 16581800, 17296730)
9. MAPK8 inhibits BCL2 (PMID 18570871)
10. ARHGAP22 leads to Unknown function
11. WDFY4 leads to Involved in immune system
12. C28H10orf71 leads to Unknown function
13. DRGX binds RGMB (PMID 23744777)
14. RGMB binds NEO1 (PMID 23744777)
15. RGMB binds GDF5 (PMID 32576689)
16. RGMB binds BMP2 (PMID 25938661)
17. RGMB inhibits [Neurite outgrowth] (PMID 19324014)
18. NEO1 binds BMP2 (PMID 18335997)
19. BMP2 stimulates [BMP signaling] (PMID 15064755)
20. GDF5 binds BMPR1B (PMID 24098149)
21. GDF5 binds BMPR1A (PMID 24098149)
22. GDF5 binds NOG (PMID 24098149)
23. BMPR1B stimulates SMAD1:SMAD5:SMAD9 complex (PMID 21976273)
24. SMAD1:SMAD5:SMAD9 complex stimulates Chondrogenic tissue differentiation (PMID 25092592)
25. BMPR1A stimulates SMAD1:SMAD5:SMAD9 complex (PMID 21976273)
26. NOG inhibits Chondrogenic tissue differentiation (PMID 21976273)
27. TMEM273 leads to Unknown function
28. FAM170B leads to Unknown function
29. VSTM4 leads to Unknown function
30. LRRC18 is converted to Unknown function
31. CDH1 stimulates FRMPD2 (PMID 19706687)
32. FRMPD2 binds Phosphatidylinositol 3,4-bisphosphate (PMID 19706687)
33. OGDHL binds OGDHL:DLST:DLD complex
34. OGDHL:DLST:DLD complex inhibits [Cell proliferation] (PMID 23152800)
35. OGDHL:DLST:DLD complex stimulates [Apoptosis] (PMID 31175094)
36. C28H10orf53 leads to Unknown function
37. ERCC6 stimulates [Nucleotide excision repair] (PMID 26620705)
38. ERCC6 binds BIVM (PMID 16246722)
39. ERCC6 inhibits [Non-homologous end joining] (PMID 25820262)
40. ERCC6 binds UVSSA (PMID 22466612)
41. ERCC6 binds ELOA (PMID 28292928)
42. ERCC6 binds CUL5 (PMID 28292928)
43. ERCC6 binds RIF1 (PMID 29203878)
44. ERCC6 binds SMARCA5:MYO1C:BAZ1B:MYBBP1A:SF3B1:DDX21:B-WICH chromatin remodeling complex:DEK:ERCC6 complex (PMID 16603771)
45. ERCC6 binds SMARCC2:SMARCB1 complex (PMID 24874740)
46. ERCC6 binds ERCC8 (PMID 16751180)
47. [Non-homologous end joining] stimulates [Homologous recombination (during the S/G2 phases)] (PMID 25820262)
48. (H⁺, 2-oxoglutarate, (R)-N6-lipoyl-L-lysine residue) is converted to (CO₂, (R)-N6-(S8-succinyldihydrolipoyl)-L-lysine residue) (catalysed by OGDHL:DLST:DLD complex; PMID 18783430)
49. (Acetyl CoA, Choline) is converted to (Acetylcholine, CoA) (catalysed by CHAT; Rhea 18821; PMID 17144655)
50. PCNA stimulates PARG (PMID 21398629)
51. PCNA stimulates [DNA damage response] (PMID 24939902, 21398629)
52. PARG stimulates KDM4D (PMID 23102699)
53. PARG leads to [DNA damage response]
54. Acetylcholine leads to Acetylcholine [vesicle] (catalysed by SLC18A3; PMID 20225888, 8910293)
55. Serotonin leads to Serotonin [vesicle] (catalysed by SLC18A3; PMID 20225888, 8910293)
56. (H₂O, poly[(1''→2')-ADP-α-D-ribose]) is converted to (ADP-D-ribose, poly[(1''→2')-ADP-α-D-ribose]) (catalysed by PARG; Rhea 52216; PMID 21892188)

Also drawn, without a connecting line: MIR4294

Members (60): UVSSA, FAM170B, ITCH, SIRT1, NOG, HSF1, MEN1, BCL2, SMAD1, SMARCA5, LRRC18, MYO1C, MAPK8, BAZ1B, RGMB, KDM4D, RIF1, GDF5, NEO1, MYBBP1A, BMPR1A, PCNA, SF3B1, EIF4ENIF1, ARHGAP22, SMARCC2, DDX21, C28H10orf53, WDFY4, OGDHL, CLOCK, NLRP3, PARG, TMEM273, BIVM, C28H10orf71, BMAL1, DEK, ERCC6, SMAD5, ELOA, ERCC8, JUND, DLST, CHAT, SLC18A3, SIRT6, CDH1, CUL5, VSTM4, HSF4, FRMPD2, BMP2, BMPR1B, DRGX, SMAD9, SMARCB1, ELK1, ATF2, DLD

Compounds: Acetylcholine (CHEBI:15355), Phosphatidylinositol 3,4-bisphosphate (PubChem-compound 643960), CoA (CHEBI:57287), Acetyl CoA (HMDB0247926), CO₂ (CHEBI:16526), Choline (CHEBI:15354), Serotonin (CHEBI:350546), H⁺ (CHEBI:15378), (R)-N6-(S8-succinyldihydrolipoyl)-L-lysine residue (CHEBI:83120), 2-oxoglutarate (CHEBI:16810), (R)-N6-lipoyl-L-lysine residue (CHEBI:83099), H₂O (CHEBI:15377), ADP-D-ribose (CHEBI:57967), poly[(1''→2')-ADP-α-D-ribose] (ChEBI 142512), poly[(1''→2')-ADP-α-D-ribose] (CHEBI:16923)

Linked pathways: Cell proliferation; Nucleotide excision repair; Non-homologous end joining; BMP signaling; Apoptosis; DNA damage response; Neurite outgrowth; Homologous recombination (during the S/G2 phases)
Diagram labels: Vesicle
References:
- Bunik V et al. (2008) Novel isoenzyme of 2-oxoglutarate dehydrogenase is identified in brain, but not in heart. FEBS J. PMID 18783430
- Senatore E et al. (2021) The TBC1D31/praja2 complex controls primary ciliogenesis through PKA-directed OFD1 ubiquitylation. EMBO J. PMID 33934390
- Yamaoka S et al. (2004) Expression cloning of a human cDNA restoring sphingomyelin synthesis and cell growth in sphingomyelin synthase-defective lymphoid cells. J Biol Chem. PMID 14976195
- Sin Y et al. (2016) The C-terminal Region and SUMOylation of Cockayne Syndrome Group B Protein Play Critical Roles in Transcription-coupled Nucleotide Excision Repair. J Biol Chem. PMID 26620705
- Mortusewicz O et al. (2011) PARG is recruited to DNA damage sites through poly(ADP-ribose)- and PCNA-dependent mechanisms. Nucleic Acids Res. PMID 21398629
- Raingeaud J et al. (1995) Pro-inflammatory cytokines and environmental stress cause p38 mitogen-activated protein kinase activation by dual phosphorylation on tyrosine and threonine. J Biol Chem. PMID 7535770
- Groisman R et al. (2006) CSA-dependent degradation of CSB by the ubiquitin-proteasome pathway establishes a link between complementation factors of the Cockayne syndrome. Genes Dev. PMID 16751180
- Sen T et al. (2012) OGDHL is a modifier of AKT-dependent signaling and NF-κB function. PLoS One. PMID 23152800
- Gromley A et al. (2003) A novel human protein of the maternal centriole is required for the final stages of cytokinesis and entry into S phase. J Cell Biol. PMID 12732615
- Huttlin EL et al. (2021) Dual proteome-scale networks reveal cell-specific remodeling of the human interactome. Cell. PMID 33961781
- Keller S et al. (2004) Molecular recognition of BMP-2 and BMP receptor IA. Nat Struct Mol Biol. PMID 15064755
- Root AW (2008) Disorders of Bone Mineral Metabolism: Normal Homeostasis Pediatric Endocrinology (Third Edition).. PMID NA
- Slade D et al. (2011) The structure and catalytic mechanismof a poly(ADP-ribose) glycohydrolase. Nature. PMID 21892188
- Sarker AH et al. (2005) Recognition of RNA polymerase II and transcription bubbles by XPG, CSB, and TFIIH: insights for transcription-coupled repair and Cockayne Syndrome. Mol Cell. PMID 16246722
- Ding T et al. (2008) SMS overexpression and knockdown: impact on cellular sphingomyelin and diacylglycerol metabolism, and cell apoptosis. J Lipid Res. PMID 17982138
- Zhang X et al. (2012) Mutations in UVSSA cause UV-sensitive syndrome and destabilize ERCC6 in transcription-coupled DNA repair. Nat Genet. PMID 22466612
- Le May N et al. (2012) Poly (ADP-ribose) glycohydrolase regulates retinoic acid receptor-mediated gene expression. Mol Cell. PMID 23102699
- Waterham HR et al. (2007) A lethal defect of mitochondrial and peroxisomal fission. N Engl J Med. PMID 17460227
- Hu LZ et al. (2019) EPIC: software toolkit for elution profile-based inference of protein complexes. Nat Methods. PMID 31308550
- Yue Y et al. (2018) VIRMA mediates preferential m(6)A mRNA methylation in 3'UTR and near stop codon and associates with alternative polyadenylation. Cell Discov. PMID 29507755
- Deloukas P et al. (2004) The DNA sequence and comparative analysis of human chromosome 10. Nature. PMID 15164054
- Ciaffardini F et al. (2014) The cockayne syndrome B protein is essential for neuronal differentiation and neuritogenesis. Cell Death Dis. PMID 24874740
- Ohlsson L et al. (2007) Purification and characterization of human intestinal neutral ceramidase. Biochimie. PMID 17475390
- Wan C et al. (2015) Panorama of ancient metazoan macromolecular complexes. Nature. PMID 26344197
- Masuda Y et al. (2001) Dlxin-1, a novel protein that binds Dlx5 and regulates its transcriptional function. J Biol Chem. PMID 11084035
- Cobbaut M et al. (2017) Differential regulation of PKD isoforms in oxidative stress conditions through phosphorylation of a conserved Tyr in the P+1 loop. Sci Rep. PMID 28428613
- Schwaerzer GK et al. (2012) New insights into the molecular mechanism of multiple synostoses syndrome (SYNS): mutation within the GDF5 knuckle epitope causes noggin-resistance. J Bone Miner Res. PMID 21976273
- Degenkolbe E et al. (2013) A GDF5 point mutation strikes twice--causing BDA1 and SYNS2. PLoS Genet. PMID 24098149
- Gupta GD et al. (2015) A Dynamic Protein Interaction Landscape of the Human Centrosome-Cilium Interface. Cell. PMID 26638075
- Song J et al. (2015) PARP2 Is the Predominant Poly(ADP-Ribose) Polymerase in Arabidopsis DNA Damage and Immune Responses. PLoS Genet. PMID 25950582
- Liu X et al. (2009) Repulsive guidance molecule b inhibits neurite growth and is increased after spinal cord injury. Biochem Biophys Res Commun. PMID 19324014
- Nasrin N et al. (2009) JNK1 phosphorylates SIRT1 and promotes its enzymatic activity. PLoS One. PMID 20027304
- Ribeiro FM et al. (2007) SEC14-like protein 1 interacts with cholinergic transporters. Neurochem Int. PMID 17092608
- Serra RW et al. (2014) A KRAS-directed transcriptional silencing pathway that mediates the CpG island methylator phenotype. Elife. PMID 24623306
- Lee JH et al. (2019) Parkinson's disease-associated LRRK2-G2019S mutant acts through regulation of SERCA activity to control ER stress in astrocytes. Acta Neuropathol Commun. PMID 31046837
- Fragoza R et al. (2019) Extensive disruption of protein interactions by genetic variants across the allele frequency spectrum in human populations. Nat Commun. PMID 31515488
- Gómez-Suaga P et al. (2012) Leucine-rich repeat kinase 2 regulates autophagy through a calcium-dependent pathway involving NAADP. Hum Mol Genet. PMID 22012985
- Gudi T et al. (2000) NO activation of fos promoter elements requires nuclear translocation of G-kinase I and CREB phosphorylation but is independent of MAP kinase activation. Oncogene. PMID 11175347
- Adas F et al. (1999) Requirement for omega and (omega;-1)-hydroxylations of fatty acids by human cytochromes P450 2E1 and 4A11. J Lipid Res. PMID 10553002
- Huttlin EL et al. (2015) The BioPlex Network: A Systematic Exploration of the Human Interactome. Cell. PMID 26186194
- Wei Y et al. (2008) JNK1-mediated phosphorylation of Bcl-2 regulates starvation-induced autophagy. Mol Cell. PMID 18570871
- Wilson LS et al. (2008) Compartmentation and compartment-specific regulation of PDE5 by protein kinase G allows selective cGMP-mediated regulation of platelet functions. Proc Natl Acad Sci U S A. PMID 18757735
- Healey EG et al. (2015) Repulsive guidance molecule is a structural bridge between neogenin and bone morphogenetic protein. Nat Struct Mol Biol. PMID 25938661
- Doyle JM et al. (2010) MAGE-RING protein complexes comprise a family of E3 ubiquitin ligases. Mol Cell. PMID 20864041
- Zhang L et al. (2007) Rev7/MAD2B links c-Jun N-terminal protein kinase pathway signaling to activation of the transcription factor Elk-1. Mol Cell Biol. PMID 17296730
- Liu Y et al. (2019) A Novel Oxoglutarate Dehydrogenase-Like Mediated miR-214/TWIST1 Negative Feedback Loop Inhibits Pancreatic Cancer Growth and Metastasis. Clin Cancer Res. PMID 31175094
- Zavodszky E et al. (2014) Mutation in VPS35 associated with Parkinson's disease impairs WASH complex association and inhibits autophagy. Nat Commun. PMID 24819384
- Varoqui H et al. (1996) Active transport of acetylcholine by the human vesicular acetylcholine transporter. J Biol Chem. PMID 8910293
- Koirala S et al. (2013) Interchangeable adaptors regulate mitochondrial dynamin assembly for membrane scission. Proc Natl Acad Sci U S A. PMID 23530241
- Batenburg NL et al. (2015) Cockayne syndrome group B protein regulates DNA double-strand break repair and checkpoint activation. EMBO J. PMID 25820262
- Graser S et al. (2007) Cep164, a novel centriole appendage protein required for primary cilium formation. J Cell Biol. PMID 17954613
- Trego KS et al. (2016) Non-catalytic Roles for XPG with BRCA1 and BRCA2 in Homologous Recombination and Genome Stability. Mol Cell. PMID 26833090
- Stenzel N et al. (2009) PDZ-domain-directed basolateral targeting of the peripheral membrane protein FRMPD2 in epithelial cells. J Cell Sci. PMID 19706687
- Liu Y et al. (2019) Oncogenic functions of protein kinase D2 and D3 in regulating multiple cancer-related pathways in breast cancer. Cancer Med. PMID 30652415
- Dai R et al. (2000) c-Jun NH2-terminal kinase targeting and phosphorylation of heat shock factor-1 suppress its transcriptional activity. J Biol Chem. PMID 10747973
- Poulard C et al. (2014) JMJD6 regulates ERα methylation on arginine. PLoS One. PMID 24498420
- Tuteja N et al. (1994) Human DNA helicase II: a novel DNA unwinding enzyme identified as the Ku autoantigen. EMBO J. PMID 7957065
- Burley SK et al. (2019) RCSB Protein Data Bank: biological macromolecular structures enabling research and education in fundamental biology, biomedicine, biotechnology and energy. Nucleic Acids Res. PMID 30357411
- Wright RH et al. (2016) ADP-ribose-derived nuclear ATP synthesis by NUDIX5 is required for chromatin remodeling. Science. PMID 27257257
- Steger M et al. (2016) Phosphoproteomics reveals that Parkinson's disease kinase LRRK2 regulates a subset of Rab GTPases. Elife. PMID 26824392
- Sturany S et al. (2002) Mechanism of activation of protein kinase D2(PKD2) by the CCK(B)/gastrin receptor. J Biol Chem. PMID 12058027
- Imoto M et al. (1998) Identification and functional characterization of a novel human protein highly related to the yeast dynamin-like GTPase Vps1p. J Cell Sci. PMID 9570752
- Li X et al. (2015) Proteomic analyses reveal distinct chromatin-associated and soluble transcription factor complexes. Mol Syst Biol. PMID 25609649
- Kiema TR et al. (2014) The crystal structure of human mitochondrial 3-ketoacyl-CoA thiolase (T1): insight into the reaction mechanism of its thiolase and thioesterase activities. Acta Crystallogr D Biol Crystallogr. PMID 25478839
- Schlossmann J et al. (2000) Regulation of intracellular calcium by a signalling complex of IRAG, IP3 receptor and cGMP kinase Ibeta. Nature. PMID 10724174
- Sgarra R et al. (2008) Interaction proteomics of the HMGA chromatin architectural factors. Proteomics. PMID 18850631
- Cazzalini O et al. (2014) CBP and p300 acetylate PCNA to link its degradation with nucleotide excision repair synthesis. Nucleic Acids Res. PMID 24939902
- Pourhaghighi R et al. (2020) BraInMap Elucidates the Macromolecular Connectivity Landscape of Mammalian Brain. Cell Syst. PMID 32325033
- Yang F et al. (2008) Neogenin interacts with hemojuvelin through its two membrane-proximal fibronectin type III domains. Biochemistry. PMID 18335997
- Van Meter M et al. (2016) JNK Phosphorylates SIRT6 to Stimulate DNA Double-Strand Break Repair in Response to Oxidative Stress by Recruiting PARP1 to DNA Breaks. Cell Rep. PMID 27568560
- Zhang P et al. (2010) Gene expression profiles in the PC-3 human prostate cancer cells induced by NKX3.1. Mol Biol Rep. PMID 19462257
- Cavellán E et al. (2006) The WSTF-SNF2h chromatin remodeling complex interacts with several nuclear proteins in transcription. J Biol Chem. PMID 16603771
- Harbour ME et al. (2010) The cargo-selective retromer complex is a recruiting hub for protein complexes that regulate endosomal tubule dynamics. J Cell Sci. PMID 20923837
- Huitema K et al. (2004) Identification of a family of animal sphingomyelin synthases. EMBO J. PMID 14685263
- Song N et al. (2017) NLRP3 Phosphorylation Is an Essential Priming Event for Inflammasome Activation. Mol Cell. PMID 28943315
- Tanos BE et al. (2013) Centriole distal appendages promote membrane docking, leading to cilia initiation. Genes Dev. PMID 23348840
- Li Y et al. (2021) Deficiency in WDFY4 reduces the number of CD8(+) T cells via reactive oxygen species-induced apoptosis. Mol Immunol. PMID 34482201
- Zach S et al. (2010) Signal transduction protein array analysis links LRRK2 to Ste20 kinases and PKC zeta that modulate neuronal plasticity. PLoS One. PMID 20949042
- El Bawab S et al. (2001) Biochemical characterization of the reverse activity of rat brain ceramidase. A CoA-independent and fumonisin B1-insensitive ceramide synthase. J Biol Chem. PMID 11278489
- Malinauskas T et al. (2020) Repulsive guidance molecules lock growth differentiation factor 5 in an inhibitory complex. Proc Natl Acad Sci U S A. PMID 32576689
- Bell CH et al. (2013) Structure of the repulsive guidance molecule (RGM)-neogenin signaling hub. Science. PMID 23744777
- Batenburg NL et al. (2017) ATM and CDK2 control chromatin remodeler CSB to inhibit RIF1 in DSB repair pathway choice. Nat Commun. PMID 29203878
- Sugimoto M et al. (2008) The keratin-binding protein Albatross regulates polarization of epithelial cells. J Cell Biol. PMID 18838552
- Huang J et al. (2012) The same pocket in menin binds both MLL and JUND but has opposite effects on transcription. Nature. PMID 22327296
- Wozney JM et al. (1988) Novel regulators of bone formation: molecular clones and activities. Science. PMID 3201241
- Tafesse FG et al. (2007) Both sphingomyelin synthases SMS1 and SMS2 are required for sphingomyelin homeostasis and growth in human HeLa cells. J Biol Chem. PMID 17449912
- Luck K et al. (2020) A reference map of the human binary protein interactome. Nature. PMID 32296183
- Rusu V et al. (2017) Type 2 Diabetes Variants Disrupt Function of SLC16A11 through Two Distinct Mechanisms. Cell. PMID 28666119
- Imam SZ et al. (2007) Cockayne syndrome protein B interacts with and is phosphorylated by c-Abl tyrosine kinase. Nucleic Acids Res. PMID 17626041
- Schreiber V et al. (2002) Poly(ADP-ribose) polymerase-2 (PARP-2) is required for efficient base excision DNA repair in association with PARP-1 and XRCC1. J Biol Chem. PMID 11948190
- Hirano Y et al. (2006) Cooperation of multiple chaperones required for the assembly of mammalian 20S proteasomes. Mol Cell. PMID 17189198
- Wang Z et al. (2012) The mitochondrial phosphatase PGAM5 functions at the convergence point of multiple necrotic death pathways. Cell. PMID 22265414
- Kim AR et al. (2006) Substrate binding and catalytic mechanism of human choline acetyltransferase. Biochemistry. PMID 17144655
- Tani M et al. (2005) Mechanisms of sphingosine and sphingosine 1-phosphate generation in human platelets. J Lipid Res. PMID 16061940
- Ternes P et al. (2009) Sphingomyelin synthase SMS2 displays dual activity as ceramide phosphoethanolamine synthase. J Lipid Res. PMID 19454763
- Li MT et al. (2013) Negative regulation of RIG-I-mediated innate antiviral signaling by SEC14L1. J Virol. PMID 23843640
- Havugimana PC et al. (2012) A census of human soluble protein complexes. Cell. PMID 22939629
- Sharifi R et al. (2013) Deficiency of terminal ADP-ribose protein glycohydrolase TARG1/C6orf130 in neurodegenerative disease. EMBO J. PMID 23481255
- Khare P et al. (2010) Possible important pair of acidic residues in vesicular acetylcholine transporter. Biochemistry. PMID 20225888
- Bessho T (1999) Nucleotide excision repair 3' endonuclease XPG stimulates the activity of base excision repairenzyme thymine glycol DNA glycosylase. Nucleic Acids Res. PMID 9927729
- Rzechorzek NJ et al. (2020) CryoEM structures of human CMG-ATPγS-DNA and CMG-AND-1 complexes. Nucleic Acids Res. PMID 32453425
- Stange K et al. (2014) Molecular analysis of two novel missense mutations in the GDF5 proregion that reduce protein activity and are associated with brachydactyly type C. J Mol Biol. PMID 25092592
- Lau PP et al. (2001) Two-hybrid cloning identifies an RNA-binding protein, GRY-RBP, as a component of apobec-1 editosome. Biochem Biophys Res Commun. PMID 11352648
- Triantafilou K et al. (2001) A CD14-independent LPS receptor cluster. Nat Immunol. PMID 11276205
- Willis DM et al. (2002) Regulation of osteocalcin gene expression by a novel Ku antigen transcription factor complex. J Biol Chem. PMID 12145306
- Weems JC et al. (2017) Cockayne syndrome B protein regulates recruitment of the Elongin A ubiquitin ligase to sites of DNA damage. J Biol Chem. PMID 28292928
- Blanc V et al. (2001) Identification of GRY-RBP as an apolipoprotein B RNA-binding proteinthat interacts with both apobec-1 and apobec-1 complementation factor to modulate C to U editing. J Biol Chem. PMID 11134005
- Hu Y et al. (2006) Association and regulation of heat shock transcription factor 4b with both extracellular signal-regulated kinase mitogen-activated protein kinase and dual-specificity tyrosine phosphatase DUSP26. Mol Cell Biol. PMID 16581800
- Huttlin EL et al. (2017) Architecture of the human interactome defines protein communities and disease networks. Nature. PMID 28514442
- Harbour ME et al. (2012) Recruitment of the endosomal WASH complex is mediated by the extended 'tail' of Fam21 binding to the retromer protein Vps35. Biochem J. PMID 22070227
- Tan-Sindhunata MB et al. (2015) Identification of a Dutch founder mutation in MUSK causing fetal akinesia deformation sequence. Eur J Hum Genet. PMID 25537362
- Wu SF et al. (2020) RIG-I regulates myeloid differentiation by promoting TRIM25-mediated ISGylation. Proc Natl Acad Sci U S A. PMID 32513696
- Theisen DJ et al. (2018) WDFY4 is required for cross-presentation in response to viral and tumor antigens. Science. PMID 30409884
- Mooney SM et al. (2010) Sumoylation of p68 and p72 RNA helicases affects protein stability and transactivation potential. Biochemistry. PMID 19995069
- Tsuchimoto D et al. (2001) Human APE2 protein is mostly localized in the nuclei and to some extent in the mitochondria, while nuclear APE2 is partly associated with proliferating cell nuclear antigen. Nucleic Acids Res. PMID 11376153
- Wenger J et al. (2013) Functional mapping of human dynamin-1-like GTPase domain based on x-ray structure analyses. PLoS One. PMID 23977156
- Identification of three novel proteins (SGSM1, 2, 3) which modulate small G protein (RAP and RAB)-mediated signaling pathway. . PMID 17509819
- Yoshitane H et al. (2012) JNK regulates the photic response of the mammalian circadian clock. EMBO Rep. PMID 22441692
- Wang T et al. (2015) Interaction of amyotrophic lateral sclerosis/frontotemporal lobar degeneration-associated fused-in-sarcoma with proteins involved in metabolic and protein degradation pathways. Neurobiol Aging. PMID 25192599
- Sturany S et al. (2001) Molecular cloning and characterization of the human protein kinase D2. A novel member of the protein kinase D family of serine threonine kinases. J Biol Chem. PMID 11062248
- Hierro A et al. (2007) Functional architecture of the retromer cargo-recognition complex. Nature. PMID 17891154
- Cargnello M et al. (2012) Phosphorylation of the eukaryotic translation initiation factor 4E-transporter (4E-T) by c-Jun N-terminal kinase promotes stress-dependent P-body assembly. Mol Cell Biol. PMID 22966201
- Pisareva VP et al. (2011) Dissociation by Pelota, Hbs1 and ABCE1 of mammalian vacant 80S ribosomes and stalled elongation complexes. EMBO J. PMID 21448132
- von Blume J et al. (2007) Phosphorylation at Ser244 by CK1 determines nuclear localization and substrate targeting of PKD2. EMBO J. PMID 17962809